A KEGG organism pathway
Organism: Saprospira grandis (Prokaryotes > Bacteria > Bacteroidota > Saprospira)
Derived from the reference map by orthology, which does not show that the pathway is active here.

Reactions:
- 3-[(3aS,4S,5R,7aS)-5-Hydroxy-7a-methyl-1-oxooctahydro-1H-inden-4-yl]-3-oxopropanoyl-CoA => Acetyl-CoA + (3aS,4S,5R,7aS)-5-Hydroxy-7a-methyl-1-oxooctahydro-1H-indene-4-carboxyl-CoA. 3-[(3aS,4S,5R,7aS)-5-Hydroxy-7a-methyl-1-oxooctahydro-1H-inden-4-yl]-3-oxopropanoyl-CoA + CoA <=> (3aS,4S,5R,7aS)-5-Hydroxy-7a-methyl-1-oxooctahydro-1H-indene-4-carboxyl-CoA + Acetyl-CoA (R13479, EC 2.3.1.16). Catalysed by acetyl-CoA acyltransferase: fadA (SGRA_2482).
- 9-Carboxy-6-methyl-3,7-dioxononanoyl-CoA => Acetyl-CoA + 7-Carboxy-4-methyl-5-oxoheptanoyl-CoA. 9-Carboxy-6-methyl-3,7-dioxononanoyl-CoA + CoA <=> 7-Carboxy-4-methyl-5-oxoheptanoyl-CoA + Acetyl-CoA (R13483, EC 2.3.1.16). Catalysed by acetyl-CoA acyltransferase: fadA.
- 3,24-Dioxocholest-4-en-26-oyl-CoA => Propanoyl-CoA + 3-Oxochol-4-en-24-oyl-CoA. 3,24-Dioxocholest-4-en-26-oyl-CoA + CoA <=> 3-Oxochol-4-en-24-oyl-CoA + Propanoyl-CoA (R13467, EC 2.3.1.16). Catalysed by acetyl-CoA acyltransferase: fadA.
- 3,22-Dioxochol-4-en-24-oyl-CoA => Acetyl-CoA + 3-Oxopregnene-20-carboxyl-CoA. 3,22-Dioxochol-4-en-24-oyl-CoA + CoA <=> 3-Oxopregnene-20-carboxyl-CoA + Acetyl-CoA (R13471, EC 2.3.1.16). Catalysed by acetyl-CoA acyltransferase: fadA.

This pathway is Steroid degradation - Saprospira grandis.
KEGG pathway sgn00984
Class: Metabolism > Xenobiotics biodegradation and metabolism
